Sulfur Metabolism (Ethanesulfonate) (SMP0425332)

Organism: [Clostridium] citroniae WAL-17108
Category: Metabolite Pathway / Metabolic
Propagated by homology from SMP0000942

Description
The sulfur metabolism pathway starts in three possible ways. The first is the uptake of sulfate through an active transport reaction via a sulfate transport system containing an ATP-binding protein which hydrolyses ATP. Sulfate is converted by the sulfate adenylyltransferase enzymatic complex to adenosine phosphosulfate through the addition of adenine from a molecule of ATP, along with one phosphate group. Adenosine phosphosulfate is further converted to phoaphoadenosine phosphosulfate through an ATP hydrolysis and dehydrogenation reaction by the adenylyl-sulfate kinase. Phoaphoadenosine phosphosulfate is finally dehydrogenated and converted to sulfite by phosphoadenosine phosphosulfate reductase. This reaction requires magnesium, and adenosine 3',5'-diphosphate is the bi-product. A thioredoxin is also oxidized. Sulfite can also be produced from the dehydrogenation of cyanide along with the conversion of thiosulfate to thiocyanate by the thiosulfate sulfurtransferase enzymatic complex. Sulfite next undergoes a series of reactions that lead to the production of pyruvic acid, which is a precursor for pathways such as gluconeogenesis. The first reaction in this series is the conversion of sulfite to hydrogen sulfide through hygrogenation and the deoxygenation of sulfite to form a water molecule. The reaction is catalyzed by the sulfite reductase [NADPH] flavoprotein alpha and beta components. Siroheme, 4Fe-4S, flavin mononucleotide, and FAD function as cofactors or prosthetic groups. Hydrogen sulfide next undergoes dehydrogenation in a reversible reaction to form L-Cysteine and acetic acid, via the cysteine synthase complex and the coenzyme pyridoxal 5'-phosphate. L-Cysteine is dehydrogenated and converted to 2-aminoacrylic acid (a bronsted acid) and hydrogen sulfide(which may be reused) by a larger enzymatic complex composed of cysteine synthase A/B, protein malY, cystathionine-β-lyase, and tryptophanase, along with the coenzyme pyridoxal 5'-phosphate. 2-aminoacrylic acid isomerizes to 2-iminopropanoate, which along with a water molecule and a hydrogen ion is lastly converted to pyruvic acid and ammonium in a spontaneous fashion. The second possible initial starting point for sulfur metabolism is the import of taurine(an alternate sulfur source) into the cytoplasm via the taurine ABC transporter complex. Taurine, oxoglutaric acid, and oxygen are converted to sulfite by the alpha-ketoglutarate-dependent taurine dioxygenase. Carbon dioxide, succinic acid, and aminoacetaldehyde are bi-products of this reaction. Sulfite next enters pyruvic acid synthesis as already described. The third variant of sulfur metabolism starts with the import of an alkyl sulfate, in this case 1-butanesulfonate, into the cytoplasm via an aliphatic sulfonate ABC transporter complex which hydrolyses ATP. 1-butanesulfonate is dehydrogenated and along with oxygen is converted to sulfite and betaine aldehyde by the FMNH2-dependent alkanesulfonate monooxygenase enzyme. Water and flavin mononucleotide(which is used in a subsequent reaction as a prosthetic group) are also produced. Sulfite is next converted to pyruvic acid by the process already described.

Reactions among these elements
1. 2-Aminoacrylic acid => 2-iminopropanoate
2. 2-iminopropanoate + Water + Hydrogen Ion => Ammonium + Pyruvic acid
3. O-Acetylserine + Hydrogen sulfide => Hydrogen Ion + Acetic acid + L-Cysteine; catalyst: cysteine synthase
4. O-Acetylserine => Hydrogen Ion + Acetic acid + L-Cysteine; catalyst: cysteine synthase

Compounds and other labels in the diagram
2-Aminoacrylic acid; 2-iminopropanoate; 4Fe-4S; ABC Transporter; Acetic acid; Acetylhomoserine; Adenosine 3',5'-diphosphate; Adenosine phosphosulfate; Aminoacetaldehyde; Ammonium; Cyanide;  ethanesulfonate; Flavin Mononucleotide; FMNH2; Hydrogen sulfide; L-Cysteine; Magnesium; Molybdate; NADP; NADPH; O-Acetylserine; oxidized thioredoxin ; Oxoglutaric acid; Phosphoadenosine phosphosulfate; Protein; Pyridoxal 5'-phosphate; Pyruvic acid; reduced thioredoxin; Succinic acid; Sulfate; Sulfite; Taurine; Thiocyanate; Thiosulfate; Betaine aldehyde